A KEGG organism pathway
Organism: Caproiciproducens puteiluti (Prokaryotes > Bacteria > Clostridia > Caproiciproducens)
Genes are placed on KEGG's reference pathway by orthology. The organism may not use every step.
Only part of this genome's gene assignments is listed here.

Reactions
Acetyl-CoA <=> Acetyl phosphate. Acetyl-CoA + Orthophosphate <=> CoA + Acetyl phosphate (R00230, EC 2.3.1.8). Catalysed by putative phosphotransacetylase: ACRQU7_14565.

Name of this pathway: Carbon fixation pathways in prokaryotes - Caproiciproducens puteiluti
KEGG pathway cpul00720
Class: Metabolism > Energy metabolism
